# Phenylalanine metabolism - Wallemia ichthyophaga
KEGG pathway wic00360
Organism: Wallemia ichthyophaga (Eukaryotes > Fungi > Basidiomycetes > Wallemiomycetes)
Derived from the reference map by orthology, which does not show that the pathway is active here.
Class: Metabolism > Amino acid metabolism

[Reactions]
  Phenylpyruvate <=> L-Phenylalanine. L-Phenylalanine + 2-Oxoglutarate <=> Phenylpyruvate + L-Glutamate (R00694, EC 2.6.1.1, 2.6.1.9). Catalysed by histidinol-phosphate aminotransferase: J056_001209; aspartate aminotransferase, cytoplasmic: J056_001412.
  L-Phenylalanine => Phenethylamine. L-Phenylalanine <=> Phenethylamine + CO2 (R00699, EC 4.1.1.28). Catalysed by aromatic-L-amino-acid/L-tryptophan decarboxylase: J056_000612.
  Phenethylamine <=> Phenylacetaldehyde. Phenethylamine + Oxygen + H2O <=> Phenylacetaldehyde + Ammonia + Hydrogen peroxide (R02613, EC 1.4.3.21). Catalysed by primary-amine oxidase: J056_001596, J056_004783, J056_001609.
